Reactions with no subsystem in Providencia burhodogranariea DSM 19968
Subsystem of AGORA2 Providencia burhodogranariea DSM 19968, a genome-scale metabolic model of Providencia burhodogranariea DSM 19968, version 2.01. It holds 1 reaction.

reaction | equation | compartment | EC | gene rule | PMID
bio1 | 0.0030965 10-Formyltetrahydrofolate + 0.0030965 2-Demethylmenaquinone 8 + 0.0030965 5-Methyltetrahydrofolate + 0.0030965 acyl carrier protein + 0.025011 Peptidoglycan polymer (n subunits) + 0.0030965 Adenosylcobalamin + 0.42793 L-alanine + 0.0030965 S-Adenosyl-L-methionine + 0.2467 L-arginine + 0.20083 L-asparagine + 0.20083 L-aspartate + 40.1102 ATP + 0.0030965 calcium(2+) + 0.0030965 Chloride + 0.010648 cardiolipin (tetraoctadecanoyl, n-C18:0) + 0.010648 cardiolipin (14-methyl-hexadecanoyl, anteiso-C17) + 0.010648 cardiolipin (15-methyl-hexadecanoyl, iso-C17) + 0.0030965 CoA + 0.0030965 Co2+ + 0.025011 core oligosaccharide lipid A + 0.084104 CTP + 0.0030965 Cu2+ + 0.076147 L-cysteine + 0.019387 dATP + 0.012658 dCTP + 0.012658 dGTP + DNA replication + 0.02504 dTDP-L-rhamnose + 0.019387 dTTP + 0.0030965 FAD + 0.0030965 Fe2+ + 0.0030965 Fe3+ + 0.21909 L-glutamine + 0.21909 L-glutamate + 0.50987 Glycine + 0.0030965 Reduced glutathione + 0.13541 GTP + 35.5403 H2O + 0.079264 L-histidine + 0.2418 L-isoleucine + 0.0030965 potassium + 0.02504 KDO(2)-lipid IV(A) with laurate + 0.37539 L-leucine + 0.28544 L-lysine + 0.1278 L-methionine + 0.0030965 magnesium + 0.0030965 Mn2+ + 0.0030965 Menaquinone 8 + 0.0030965 NAD+ + 0.0030965 NADP+ + 0.010648 phosphatidylethanolamine (dioctadecanoyl, n-C18:0) + 0.010648 Phosphatidylethanolamine (14-methyl-hexadecanoyl, anteiso-C17) + 0.010648 Phosphatidylethanolamine (15-methyl-hexadecanoyl, iso-C17) + 0.010648 Phosphatidylglycerol (dioctadecanoyl, n-C18:0) + 0.010648 Phosphatidylglycerol (14-methyl-hexadecanoyl, anteiso-C17) + 0.010648 Phosphatidylglycerol (15-methyl-hexadecanoyl, iso-C17) + 0.15452 L-phenylalanine + 0.0030965 Protoheme + 0.18435 L-proline + Protein biosynthesis + 0.0030965 Putrescine + 0.0030965 Pyridoxal 5-phosphate + 0.0030965 Ubiquinone-8 + 0.0030965 Riboflavin + RNA transcription + 0.17946 L-serine + 0.0030965 Siroheme + 0.0030965 sulfate + 0.0030965 Spermidine + 0.0030965 5,6,7,8-Tetrahydrofolate + 0.0030965 Thiamine diphosphate + 0.21107 L-threonine + 0.047202 L-tryptophan + 0.12068 L-tyrosine + 0.025011 Undecaprenyl diphosphate + 0.090832 UTP + 0.35223 L-valine + 0.0030965 Zinc -> 0.025011 Peptidoglycan polymer (n-1 subunits) + 40 ADP + 0.0030965 apoprotein + Produced biomass + 0.0030965 Cobinamide + 0.0030965 5,6-Dimethylbenzimidazole + 40 H+ + 39.9969 phosphate + 0.48461 Diphosphate | cytoplasm | - | - | -